Ergosterol biosynthesis in Aspergillus awamori

Class: Steroid metabolism. Proteins placed by automatic annotation (unreviewed entries).

Other members. Genes: AAWM_09705 (A0A401L5Q7)
